A KEGG organism pathway
Organism: Yersinia enterocolitica FORC_002 (Prokaryotes > Bacteria > Enterobacteria > Yersinia)
Derived from the reference map by orthology, which does not show that the pathway is active here.

Reactions:
D-Glucose 1-phosphate => dTDP-glucose. dTTP + D-Glucose 1-phosphate <=> Diphosphate + dTDP-glucose (R02328, EC 2.7.7.24). Catalysed by glucose-1-phosphate thymidylyltransferase: FORC2_3924.
dTDP-glucose => dTDP-4-oxo-6-deoxy-D-glucose. dTDP-glucose <=> dTDP-4-oxo-6-deoxy-D-glucose + H2O (R06513, EC 4.2.1.46). Catalysed by dTDP-glucose 4,6-dehydratase: FORC2_3925.

Name of this pathway: Acarbose and validamycin biosynthesis - Yersinia enterocolitica FORC_002
KEGG pathway yef00525
Class: Metabolism > Biosynthesis of other secondary metabolites
